Acarbose and validamycin biosynthesis - Gilvimarinus sp. DA14
KEGG pathway gil00525
Organism: Gilvimarinus sp. DA14 (Prokaryotes > Bacteria > other Gammaproteobacteria > Gilvimarinus)
Genes are placed on KEGG's reference pathway by orthology. The organism may not use every step.
Only part of this genome's gene assignments is listed here.
Class: Metabolism > Biosynthesis of other secondary metabolites

Reactions:
  D-Glucose 1-phosphate => dTDP-glucose. dTTP + D-Glucose 1-phosphate <=> Diphosphate + dTDP-glucose (R02328, EC 2.7.7.24). Catalysed by glucose-1-phosphate thymidylyltransferase: rfbA (NHM04_15445).
  dTDP-glucose => dTDP-4-oxo-6-deoxy-D-glucose. dTDP-glucose <=> dTDP-4-oxo-6-deoxy-D-glucose + H2O (R06513, EC 4.2.1.46). Catalysed by dTDP-glucose 4,6-dehydratase: rfbB (NHM04_15450).
